Styrene degradation - Nocardioides faecalis
KEGG pathway nfc00643
Organism: Nocardioides faecalis (Prokaryotes > Bacteria > Actinomycetota > Nocardioides)
Projected from a reference pathway through KEGG orthologs, so not all of it need apply to this organism.
Class: Metabolism > Xenobiotics biodegradation and metabolism

## Reactions
  Homogentisate => 4-Maleylacetoacetate. Homogentisate + Oxygen <=> 4-Maleylacetoacetate (R02519, EC 1.13.11.5). Catalysed by homogentisate 1,2-dioxygenase: KG111_03965, KG111_00775.
  4-Fumarylacetoacetate => Fumarate + Acetoacetate. Acetoacetate + Fumarate <=> 4-Fumarylacetoacetate + H2O (R01364, EC 3.7.1.2). Catalysed by fumarylacetoacetase: fahA (KG111_03960).
  Acrylamide => Acrylic acid. Acrylic acid + Ammonia <=> Acrylamide + H2O (R05551, EC 3.5.1.4). Catalysed by amidase: KG111_02205, KG111_04720, KG111_07235, KG111_17125, KG111_17810, KG111_17855.
  2-Hydroxy-6-oxoocta-2,4,7-trienoate => Acrylic acid + 2-Hydroxy-2,4-pentadienoate. 2-Hydroxy-6-oxoocta-2,4,7-trienoate + H2O <=> 2-Hydroxy-2,4-pentadienoate + Acrylic acid (R05362, EC 3.7.1.9). Catalysed by 2-hydroxymuconate-semialdehyde hydrolase: KG111_01295.
  2-Phenylacetamide => Phenylacetic acid. 2-Phenylacetamide + H2O <=> Phenylacetic acid + Ammonia (R02540, EC 3.5.1.4). Catalysed by amidase: KG111_02205, KG111_04720, KG111_07235, KG111_17125, KG111_17810, KG111_17855.
